Pathway: Phenylalanine, tyrosine and tryptophan biosynthesis - Singulisphaera photorubra
KEGG pathway sing00400
Organism: Singulisphaera photorubra (Prokaryotes > Bacteria > Planctomycetota > Singulisphaera)
Projected from a reference pathway through KEGG orthologs, so not all of it need apply to this organism.
Only part of this genome's gene assignments is listed here.
Class: Metabolism > Amino acid metabolism

[Reactions]
Phosphoenolpyruvate + D-Erythrose 4-phosphate => 2-Dehydro-3-deoxy-D-arabino-heptonate 7-phosphate. Phosphoenolpyruvate + D-Erythrose 4-phosphate + H2O <=> 2-Dehydro-3-deoxy-D-arabino-heptonate 7-phosphate + Orthophosphate (R01826, EC 2.5.1.54). Catalysed by 3-deoxy-7-phosphoheptulonate synthase: aroF (V5E97_01780), aroF (V5E97_37960).
Shikimate 3-phosphate <=> 5-O-(1-Carboxyvinyl)-3-phosphoshikimate. Phosphoenolpyruvate + Shikimate 3-phosphate <=> Orthophosphate + 5-O-(1-Carboxyvinyl)-3-phosphoshikimate (R03460, EC 2.5.1.19). Catalysed by 3-phosphoshikimate 1-carboxyvinyltransferase: aroA (V5E97_17260).
5-O-(1-Carboxyvinyl)-3-phosphoshikimate => Chorismate. 5-O-(1-Carboxyvinyl)-3-phosphoshikimate <=> Chorismate + Orthophosphate (R01714, EC 4.2.3.5). Catalysed by chorismate synthase: aroC (V5E97_17640).
Chorismate => Anthranilate. Chorismate + Ammonia <=> Anthranilate + Pyruvate + H2O (R00985, EC 4.1.3.27). Catalysed by anthranilate synthase component I: trpE (V5E97_19870).
Chorismate => Anthranilate. Chorismate + L-Glutamine <=> Anthranilate + Pyruvate + L-Glutamate (R00986, EC 4.1.3.27). Catalysed by anthranilate synthase component I: trpE.
Indoleglycerol phosphate <=> L-Tryptophan. L-Serine + Indoleglycerol phosphate <=> L-Tryptophan + D-Glyceraldehyde 3-phosphate + H2O (R02722, EC 4.2.1.20). Catalysed by tryptophan synthase alpha chain: trpA (V5E97_38630).
Chorismate <=> Prephenate (R01715, EC 5.4.99.5). Catalysed by chorismate mutase / prephenate dehydratase: pheA (V5E97_37970).
Prephenate => Phenylpyruvate. Prephenate <=> Phenylpyruvate + H2O + CO2 (R01373, EC 4.2.1.51). Catalysed by chorismate mutase / prephenate dehydratase: pheA.
Phenylpyruvate <=> L-Phenylalanine. L-Phenylalanine + 2-Oxoglutarate <=> Phenylpyruvate + L-Glutamate (R00694, EC 2.6.1.9). Catalysed by histidinol-phosphate aminotransferase: hisC (V5E97_39535).
3-(4-Hydroxyphenyl)pyruvate <=> L-Tyrosine. L-Tyrosine + 2-Oxoglutarate <=> 3-(4-Hydroxyphenyl)pyruvate + L-Glutamate (R00734, EC 2.6.1.9). Catalysed by histidinol-phosphate aminotransferase: hisC.
L-Arogenate => L-Phenylalanine. L-Arogenate <=> L-Phenylalanine + H2O + CO2 (R00691, EC 4.2.1.51). Catalysed by chorismate mutase / prephenate dehydratase: pheA.
Indoleglycerol phosphate <=> Indole. Indoleglycerol phosphate <=> Indole + D-Glyceraldehyde 3-phosphate (R02340, EC 4.2.1.20). Catalysed by tryptophan synthase alpha chain: trpA.
Indole => L-Tryptophan. L-Serine + Indole <=> L-Tryptophan + H2O (R00674, EC 4.2.1.20). Catalysed by tryptophan synthase alpha chain: trpA.
